A KEGG organism pathway
Organism: Xiamenia xianingshaonis (Prokaryotes > Bacteria > Actinomycetota > Xiamenia)
The steps and any description are KEGG's general ones. This genome's genes are matched to them by orthology.

[Reaction sequence 1]
Step 1: IMP => Xanthosine 5'-phosphate. IMP + NAD+ + H2O <=> Xanthosine 5'-phosphate + NADH + H+ (R01130, EC 1.1.1.205). Catalysed by IMP dehydrogenase: J7S26_06165.
Step 2: Xanthosine 5'-phosphate => GMP. ATP + Xanthosine 5'-phosphate + Ammonia <=> AMP + Diphosphate + GMP (R01230, EC 6.3.5.2). Catalysed by GMP synthase (glutamine-hydrolysing): guaA (J7S26_01210), guaA (J7S26_07205). Alternatively: ATP + Xanthosine 5'-phosphate + L-Glutamine + H2O <=> AMP + Diphosphate + GMP + L-Glutamate (R01231, EC 6.3.5.2). Catalysed by GMP synthase (glutamine-hydrolysing): guaA.
Step 3: GMP <=> GDP. ATP + GMP <=> ADP + GDP (R00332, EC 2.7.4.8). Catalysed by guanylate kinase: gmk (J7S26_04040).
Step 4: GDP <=> GTP. ATP + GDP <=> ADP + GTP (R00330, EC 2.7.4.6). Catalysed by nucleoside-diphosphate kinase: ndk (J7S26_03385).

[Reaction sequence 2]
Step 1: IMP => N6-(1,2-Dicarboxyethyl)-AMP. GTP + IMP + L-Aspartate <=> GDP + Orthophosphate + N6-(1,2-Dicarboxyethyl)-AMP (R01135, EC 6.3.4.4). Catalysed by adenylosuccinate synthase: J7S26_08440.
Step 2: N6-(1,2-Dicarboxyethyl)-AMP => AMP. N6-(1,2-Dicarboxyethyl)-AMP <=> Fumarate + AMP (R01083, EC 4.3.2.2). Catalysed by adenylosuccinate lyase: J7S26_06360.
Step 3: AMP <=> ADP. ATP + AMP <=> 2 ADP (R00127, EC 2.7.4.3). Catalysed by adenylate kinase: J7S26_05735.
Step 4: ADP <=> ATP. ATP + NDP <=> ADP + Nucleoside triphosphate (R00331, EC 2.7.4.6). Catalysed by nucleoside-diphosphate kinase: ndk.

[Reaction sequence 3 (genes listed for only part of it)]
Step 1: 5-Phospho-alpha-D-ribose 1-diphosphate + L-Glutamine => 5-Phosphoribosylamine. 5-Phosphoribosylamine + Diphosphate + L-Glutamate <=> L-Glutamine + 5-Phospho-alpha-D-ribose 1-diphosphate + H2O (R01072, EC 2.4.2.14). Catalysed by amidophosphoribosyltransferase: J7S26_04575.
Step 2: 5-Phosphoribosylamine => 5'-Phosphoribosylglycinamide. ATP + 5-Phosphoribosylamine + Glycine <=> ADP + Orthophosphate + 5'-Phosphoribosylglycinamide (R04144, EC 6.3.4.13). Catalysed by phosphoribosylamine---glycine ligase: purD (J7S26_08435).
Step 3: 5'-Phosphoribosylglycinamide => 5'-Phosphoribosyl-N-formylglycinamide. 10-Formyltetrahydrofolate + 5'-Phosphoribosylglycinamide <=> Tetrahydrofolate + 5'-Phosphoribosyl-N-formylglycinamide (R04325, EC 2.1.2.2). Catalysed by phosphoribosylglycinamide formyltransferase 1: J7S26_02500.
Step 4: 5'-Phosphoribosyl-N-formylglycinamide => 2-(Formamido)-N1-(5'-phosphoribosyl)acetamidine. ATP + 5'-Phosphoribosyl-N-formylglycinamide + L-Glutamine + H2O <=> ADP + Orthophosphate + 2-(Formamido)-N1-(5'-phosphoribosyl)acetamidine + L-Glutamate (R04463, EC 6.3.5.3). Catalysed by phosphoribosylformylglycinamidine synthase: J7S26_06600.
Step 5: 2-(Formamido)-N1-(5'-phosphoribosyl)acetamidine => Aminoimidazole ribotide. ATP + 2-(Formamido)-N1-(5'-phosphoribosyl)acetamidine <=> ADP + Orthophosphate + Aminoimidazole ribotide (R04208, EC 6.3.3.1). Catalysed by phosphoribosylformylglycinamidine cyclo-ligase: J7S26_01910.
Step 6: Aminoimidazole ribotide => 5-Carboxyamino-1-(5-phospho-D-ribosyl)imidazole. Reaction R07404. No gene is listed for this step.
Step 7: 5-Carboxyamino-1-(5-phospho-D-ribosyl)imidazole <=> 1-(5-Phospho-D-ribosyl)-5-amino-4-imidazolecarboxylate (R07405, EC 5.4.99.18). Catalysed by 5-(carboxyamino)imidazole ribonucleotide mutase: purE (J7S26_07860).
Step 8: 1-(5-Phospho-D-ribosyl)-5-amino-4-imidazolecarboxylate <=> 1-(5'-Phosphoribosyl)-5-amino-4-(N-succinocarboxamide)-imidazole. ATP + 1-(5-Phospho-D-ribosyl)-5-amino-4-imidazolecarboxylate + L-Aspartate <=> ADP + Orthophosphate + 1-(5'-Phosphoribosyl)-5-amino-4-(N-succinocarboxamide)-imidazole (R04591, EC 6.3.2.6). Catalysed by phosphoribosylaminoimidazole-succinocarboxamide synthase: J7S26_06610.
Step 9: 1-(5'-Phosphoribosyl)-5-amino-4-(N-succinocarboxamide)-imidazole <=> 1-(5'-Phosphoribosyl)-5-amino-4-imidazolecarboxamide. 1-(5'-Phosphoribosyl)-5-amino-4-(N-succinocarboxamide)-imidazole <=> Fumarate + 1-(5'-Phosphoribosyl)-5-amino-4-imidazolecarboxamide (R04559, EC 4.3.2.2). Catalysed by adenylosuccinate lyase: J7S26_06360.
Step 10: 1-(5'-Phosphoribosyl)-5-amino-4-imidazolecarboxamide => 1-(5'-Phosphoribosyl)-5-formamido-4-imidazolecarboxamide. 10-Formyltetrahydrofolate + 1-(5'-Phosphoribosyl)-5-amino-4-imidazolecarboxamide <=> Tetrahydrofolate + 1-(5'-Phosphoribosyl)-5-formamido-4-imidazolecarboxamide (R04560, EC 2.1.2.3). Catalysed by phosphoribosylaminoimidazolecarboxamide formyltransferase / IMP cyclohydrolase: purH (J7S26_02510).
Step 11: 1-(5'-Phosphoribosyl)-5-formamido-4-imidazolecarboxamide <=> IMP. IMP + H2O <=> 1-(5'-Phosphoribosyl)-5-formamido-4-imidazolecarboxamide (R01127, EC 3.5.4.10). Catalysed by phosphoribosylaminoimidazolecarboxamide formyltransferase / IMP cyclohydrolase: purH.

[Further reactions]
D-Ribose 5-phosphate => 5-Phospho-alpha-D-ribose 1-diphosphate. ATP + D-Ribose 5-phosphate <=> AMP + 5-Phospho-alpha-D-ribose 1-diphosphate (R01049, EC 2.7.6.1). Catalysed by ribose-phosphate pyrophosphokinase: J7S26_06730.
Hypoxanthine => IMP. IMP + Diphosphate <=> Hypoxanthine + 5-Phospho-alpha-D-ribose 1-diphosphate (R01132, EC 2.4.2.8). Catalysed by hypoxanthine phosphoribosyltransferase: hpt (J7S26_06660).
dAMP <=> dADP. ATP + dAMP <=> ADP + dADP (R01547, EC 2.7.4.3). Catalysed by adenylate kinase: J7S26_05735.
dADP <=> dATP. ATP + dADP <=> ADP + dATP (R01137, EC 2.7.4.6). Catalysed by nucleoside-diphosphate kinase: ndk.
Xanthine => Xanthosine 5'-phosphate. Xanthosine 5'-phosphate + Diphosphate <=> Xanthine + 5-Phospho-alpha-D-ribose 1-diphosphate (R02142, EC 2.4.2.22, 2.4.2.8). Catalysed by hypoxanthine phosphoribosyltransferase: hpt; xanthine phosphoribosyltransferase: J7S26_00460.
Carbamoyl phosphate => HCO3- + Ammonia. ATP + Ammonia + HCO3- <=> ADP + Carbamoyl phosphate + H2O (R00150, EC 2.7.2.2). Catalysed by carbamate kinase: arcC (J7S26_04995).
ATP => dATP. ATP + Formate <=> dATP + CO2 + H2O (R11634, EC 1.1.98.6). Catalysed by ribonucleoside-triphosphate reductase (formate): J7S26_00625.
Guanine => GMP. GMP + Diphosphate <=> Guanine + 5-Phospho-alpha-D-ribose 1-diphosphate (R01229, EC 2.4.2.22, 2.4.2.8). Catalysed by hypoxanthine phosphoribosyltransferase: hpt; xanthine phosphoribosyltransferase: J7S26_00460.
dGDP <=> dGTP. ATP + dGDP <=> ADP + dGTP (R01857, EC 2.7.4.6). Catalysed by nucleoside-diphosphate kinase: ndk.
dGTP => dGMP. dGTP + H2O <=> dGMP + Diphosphate (R01855, EC 3.6.1.-). Catalysed by XTP/dITP diphosphohydrolase: rdgB (J7S26_05065).
dGMP <=> dGDP. ATP + dGMP <=> ADP + dGDP (R02090, EC 2.7.4.8). Catalysed by guanylate kinase: gmk.
N6-Succino-2-amino-2'-deoxyadenylate => dZMP. N6-Succino-2-amino-2'-deoxyadenylate <=> dZMP + Fumarate (R12851, EC 4.3.2.2). Catalysed by adenylosuccinate lyase: J7S26_06360.
dZMP => dZDP. dZMP + ATP <=> dZDP + ADP (R12852, EC 2.7.4.8). Catalysed by guanylate kinase: gmk.
dZDP => dZTP. dZDP + ATP <=> dZTP + ADP (R12853, EC 2.7.4.6). Catalysed by nucleoside-diphosphate kinase: ndk.
GTP => Guanosine 3'-diphosphate 5'-triphosphate. ATP + GTP <=> AMP + Guanosine 3'-diphosphate 5'-triphosphate (R00429, EC 2.7.6.5). Catalysed by GTP diphosphokinase / guanosine-3',5'-bis(diphosphate) 3'-diphosphatase: J7S26_06345; GTP pyrophosphokinase: J7S26_00610.
Guanosine 3',5'-bis(diphosphate) <=> GDP. Guanosine 3',5'-bis(diphosphate) + H2O <=> GDP + Diphosphate (R00336, EC 3.1.7.2). Catalysed by GTP diphosphokinase / guanosine-3',5'-bis(diphosphate) 3'-diphosphatase: J7S26_06345.
GTP => dGTP. GTP + Formate <=> dGTP + CO2 + H2O (R11633, EC 1.1.98.6). Catalysed by ribonucleoside-triphosphate reductase (formate): J7S26_00625.
IDP <=> ITP. ATP + IDP <=> ADP + ITP (R00722, EC 2.7.4.6). Catalysed by nucleoside-diphosphate kinase: ndk.
ITP => IMP. ITP + H2O <=> IMP + Diphosphate (R00720, EC 3.6.1.66). Catalysed by XTP/dITP diphosphohydrolase: rdgB.
XTP => Xanthosine 5'-phosphate. XTP + H2O <=> Xanthosine 5'-phosphate + Diphosphate (R02720, EC 3.6.1.66). Catalysed by XTP/dITP diphosphohydrolase: rdgB.
dIDP <=> dITP. ATP + dIDP <=> ADP + dITP (R03530, EC 2.7.4.6). Catalysed by nucleoside-diphosphate kinase: ndk.
dITP => 2'-Deoxyinosine 5'-phosphate. dITP + H2O <=> 2'-Deoxyinosine 5'-phosphate + Diphosphate (R03531, EC 3.6.1.66). Catalysed by XTP/dITP diphosphohydrolase: rdgB.

This pathway is Purine metabolism - Xiamenia xianingshaonis.
KEGG pathway ebz00230
Class: Metabolism > Nucleotide metabolism

[Modules complete in this genome]
Adenine ribonucleotide biosynthesis, IMP => ADP,ATP (M00049)
Guanine ribonucleotide biosynthesis, IMP => GDP,GTP (M00050)
PRPP biosynthesis, ribose-5P => PRPP (M00005)
